Pathway: Fatty acid degradation - Diaphorobacter limosus
KEGG pathway dls00071
Organism: Diaphorobacter limosus (Prokaryotes > Bacteria > Betaproteobacteria > Diaphorobacter)
Projected from a reference pathway through KEGG orthologs, so not all of it need apply to this organism.
Class: Metabolism > Lipid metabolism

beta-Oxidation (module M00087, complete in this genome)
Step 1: Palmitoyl-CoA => trans-Hexadec-2-enoyl-CoA. Palmitoyl-CoA + FAD <=> trans-Hexadec-2-enoyl-CoA + FADH2 (R01279, EC 1.3.8.7, 1.3.8.8). Catalysed by acyl-CoA dehydrogenase: P4826_09370, P4826_11545, P4826_12250, P4826_12475, P4826_12570, P4826_18260; long-chain-acyl-CoA dehydrogenase: P4826_12315.
Step 2: trans-Hexadec-2-enoyl-CoA <=> (S)-3-Hydroxyhexadecanoyl-CoA. (S)-3-Hydroxyhexadecanoyl-CoA <=> trans-Hexadec-2-enoyl-CoA + H2O (R04738, EC 4.2.1.17). Catalysed by enoyl-CoA hydratase: P4826_09125.
Step 3: (S)-3-Hydroxyhexadecanoyl-CoA <=> 3-Oxopalmitoyl-CoA. (S)-3-Hydroxyhexadecanoyl-CoA + NAD+ <=> 3-Oxopalmitoyl-CoA + NADH + H+ (R04737, EC 1.1.1.35). Catalysed by 3-hydroxyacyl-CoA dehydrogenase: P4826_04870, P4826_09630, P4826_15885.
Step 4: 3-Oxopalmitoyl-CoA <=> Tetradecanoyl-CoA + Acetyl-CoA. Tetradecanoyl-CoA + Acetyl-CoA <=> CoA + 3-Oxopalmitoyl-CoA (R03991, EC 2.3.1.16). Catalysed by acetyl-CoA acyltransferase: P4826_04865, P4826_09625, P4826_12305, P4826_15890.
Step 5: Tetradecanoyl-CoA => trans-Tetradec-2-enoyl-CoA. Tetradecanoyl-CoA + FAD <=> trans-Tetradec-2-enoyl-CoA + FADH2 (R03990, EC 1.3.8.7, 1.3.8.8). Catalysed by acyl-CoA dehydrogenase: P4826_09370, P4826_11545, P4826_12250, P4826_12475, P4826_12570, P4826_18260; long-chain-acyl-CoA dehydrogenase: P4826_12315.
Step 6: trans-Tetradec-2-enoyl-CoA <=> (S)-3-Hydroxytetradecanoyl-CoA. (S)-3-Hydroxytetradecanoyl-CoA <=> trans-Tetradec-2-enoyl-CoA + H2O (R04740, EC 4.2.1.17). Catalysed by enoyl-CoA hydratase: P4826_09125.
Step 7: (S)-3-Hydroxytetradecanoyl-CoA <=> 3-Oxotetradecanoyl-CoA. (S)-3-Hydroxytetradecanoyl-CoA + NAD+ <=> 3-Oxotetradecanoyl-CoA + NADH (R04739, EC 1.1.1.35). Catalysed by 3-hydroxyacyl-CoA dehydrogenase: P4826_04870, P4826_09630, P4826_15885.
Step 8: 3-Oxotetradecanoyl-CoA <=> Lauroyl-CoA + Acetyl-CoA. Lauroyl-CoA + Acetyl-CoA <=> CoA + 3-Oxotetradecanoyl-CoA (R03858, EC 2.3.1.16). Catalysed by acetyl-CoA acyltransferase: P4826_04865, P4826_09625, P4826_12305, P4826_15890.
Step 9: Lauroyl-CoA => 2-trans-Dodecenoyl-CoA. Lauroyl-CoA + FAD <=> 2-trans-Dodecenoyl-CoA + FADH2 (R03857, EC 1.3.8.7, 1.3.8.8). Catalysed by acyl-CoA dehydrogenase: P4826_09370, P4826_11545, P4826_12250, P4826_12475, P4826_12570, P4826_18260; long-chain-acyl-CoA dehydrogenase: P4826_12315.
Step 10: 2-trans-Dodecenoyl-CoA <=> (S)-3-Hydroxydodecanoyl-CoA. (S)-3-Hydroxydodecanoyl-CoA <=> 2-trans-Dodecenoyl-CoA + H2O (R04170, EC 4.2.1.17). Catalysed by enoyl-CoA hydratase: P4826_09125.
Step 11: (S)-3-Hydroxydodecanoyl-CoA <=> 3-Oxododecanoyl-CoA. (S)-3-Hydroxydodecanoyl-CoA + NAD+ <=> 3-Oxododecanoyl-CoA + NADH + H+ (R04741, EC 1.1.1.35). Catalysed by 3-hydroxyacyl-CoA dehydrogenase: P4826_04870, P4826_09630, P4826_15885.
Step 12: 3-Oxododecanoyl-CoA <=> Decanoyl-CoA + Acetyl-CoA. Decanoyl-CoA + Acetyl-CoA <=> CoA + 3-Oxododecanoyl-CoA (R04742, EC 2.3.1.16). Catalysed by acetyl-CoA acyltransferase: P4826_04865, P4826_09625, P4826_12305, P4826_15890.
Step 13: Decanoyl-CoA => trans-Dec-2-enoyl-CoA. Decanoyl-CoA + FAD <=> trans-Dec-2-enoyl-CoA + FADH2 (R04754, EC 1.3.8.7, 1.3.8.8). Catalysed by acyl-CoA dehydrogenase: P4826_09370, P4826_11545, P4826_12250, P4826_12475, P4826_12570, P4826_18260; long-chain-acyl-CoA dehydrogenase: P4826_12315.
Step 14: trans-Dec-2-enoyl-CoA <=> (S)-Hydroxydecanoyl-CoA. (S)-Hydroxydecanoyl-CoA <=> trans-Dec-2-enoyl-CoA + H2O (R04744, EC 4.2.1.17). Catalysed by enoyl-CoA hydratase: P4826_09125.
Step 15: (S)-Hydroxydecanoyl-CoA <=> 3-Oxodecanoyl-CoA. (S)-Hydroxydecanoyl-CoA + NAD+ <=> 3-Oxodecanoyl-CoA + NADH + H+ (R04743, EC 1.1.1.35). Catalysed by 3-hydroxyacyl-CoA dehydrogenase: P4826_04870, P4826_09630, P4826_15885.
Step 16: 3-Oxodecanoyl-CoA <=> Octanoyl-CoA + Acetyl-CoA. Octanoyl-CoA + Acetyl-CoA <=> CoA + 3-Oxodecanoyl-CoA (R03778, EC 2.3.1.16). Catalysed by acetyl-CoA acyltransferase: P4826_04865, P4826_09625, P4826_12305, P4826_15890.
Step 17: Octanoyl-CoA => trans-Oct-2-enoyl-CoA. Octanoyl-CoA + FAD <=> trans-Oct-2-enoyl-CoA + FADH2 (R03777, EC 1.3.8.7, 1.3.8.8). Catalysed by acyl-CoA dehydrogenase: P4826_09370, P4826_11545, P4826_12250, P4826_12475, P4826_12570, P4826_18260; long-chain-acyl-CoA dehydrogenase: P4826_12315.
Step 18: trans-Oct-2-enoyl-CoA <=> (S)-3-Hydroxyoctanoyl-CoA. (S)-3-Hydroxyoctanoyl-CoA <=> trans-Oct-2-enoyl-CoA + H2O (R04746, EC 4.2.1.17). Catalysed by enoyl-CoA hydratase: P4826_09125.
Step 19: (S)-3-Hydroxyoctanoyl-CoA <=> 3-Oxooctanoyl-CoA. (S)-3-Hydroxyoctanoyl-CoA + NAD+ <=> 3-Oxooctanoyl-CoA + NADH + H+ (R04745, EC 1.1.1.35). Catalysed by 3-hydroxyacyl-CoA dehydrogenase: P4826_04870, P4826_09630, P4826_15885.
Step 20: 3-Oxooctanoyl-CoA <=> Hexanoyl-CoA + Acetyl-CoA. Hexanoyl-CoA + Acetyl-CoA <=> CoA + 3-Oxooctanoyl-CoA (R04747, EC 2.3.1.16). Catalysed by acetyl-CoA acyltransferase: P4826_04865, P4826_09625, P4826_12305, P4826_15890.
Step 21: Hexanoyl-CoA => trans-Hex-2-enoyl-CoA. Hexanoyl-CoA + FAD <=> trans-Hex-2-enoyl-CoA + FADH2 (R04751, EC 1.3.8.1, 1.3.8.7, 1.3.8.8). Catalysed by butyryl-CoA dehydrogenase: P4826_09945; acyl-CoA dehydrogenase: P4826_09370, P4826_11545, P4826_12250, P4826_12475, P4826_12570, P4826_18260; long-chain-acyl-CoA dehydrogenase: P4826_12315.
Step 22: trans-Hex-2-enoyl-CoA <=> (S)-Hydroxyhexanoyl-CoA. (S)-Hydroxyhexanoyl-CoA <=> trans-Hex-2-enoyl-CoA + H2O (R04749, EC 4.2.1.17). Catalysed by enoyl-CoA hydratase: P4826_09125.
Step 23: (S)-Hydroxyhexanoyl-CoA <=> 3-Oxohexanoyl-CoA. (S)-Hydroxyhexanoyl-CoA + NAD+ <=> 3-Oxohexanoyl-CoA + NADH + H+ (R04748, EC 1.1.1.35). Catalysed by 3-hydroxyacyl-CoA dehydrogenase: P4826_04870, P4826_09630, P4826_15885.
Step 24: 3-Oxohexanoyl-CoA <=> Butanoyl-CoA + Acetyl-CoA. Acetyl-CoA + Butanoyl-CoA <=> CoA + 3-Oxohexanoyl-CoA (R01177, EC 2.3.1.16, 2.3.1.9). Catalysed by acetyl-CoA C-acetyltransferase: P4826_04210, P4826_05615, bktB (P4826_05775), P4826_09950, P4826_12215; acetyl-CoA acyltransferase: P4826_04865, P4826_09625, P4826_12305, P4826_15890.
Step 25: Butanoyl-CoA => Crotonoyl-CoA. Butanoyl-CoA + FAD <=> FADH2 + Crotonoyl-CoA (R01175, EC 1.3.8.1, 1.3.8.7). Catalysed by butyryl-CoA dehydrogenase: P4826_09945; acyl-CoA dehydrogenase: P4826_09370, P4826_11545, P4826_12250, P4826_12475, P4826_12570, P4826_18260.
Step 26: Crotonoyl-CoA <=> (S)-3-Hydroxybutanoyl-CoA. (S)-3-Hydroxybutanoyl-CoA <=> Crotonoyl-CoA + H2O (R03026, EC 4.2.1.17). Catalysed by enoyl-CoA hydratase: P4826_09125.
Step 27: (S)-3-Hydroxybutanoyl-CoA <=> Acetoacetyl-CoA. (S)-3-Hydroxybutanoyl-CoA + NAD+ <=> Acetoacetyl-CoA + NADH + H+ (R01975, EC 1.1.1.35). Catalysed by 3-hydroxyacyl-CoA dehydrogenase: P4826_04870, P4826_09630, P4826_15885.
Step 28: Acetoacetyl-CoA <=> Acetyl-CoA. 2 Acetyl-CoA <=> CoA + Acetoacetyl-CoA (R00238, EC 2.3.1.16, 2.3.1.9). Catalysed by acetyl-CoA C-acetyltransferase: P4826_04210, P4826_05615, bktB, P4826_09950, P4826_12215; acetyl-CoA acyltransferase: P4826_04865, P4826_09625, P4826_12305, P4826_15890.

Further reactions
Hexadecanoic acid <=> Palmitoyl-CoA. ATP + Hexadecanoic acid + CoA <=> AMP + Palmitoyl-CoA + Diphosphate (R01280, EC 6.2.1.3). Catalysed by long-chain-fatty-acid---CoA ligase: P4826_10215, P4826_10635, P4826_12310, P4826_13985, P4826_14075, P4826_14385.
Glutaryl-CoA => Crotonoyl-CoA. Glutaryl-CoA + FAD <=> FADH2 + Crotonoyl-CoA + CO2 (R02487, EC 1.3.8.6). Catalysed by glutaryl-CoA dehydrogenase: P4826_06910.
Primary alcohol <=> Aldehyde. Primary alcohol + NAD+ <=> Aldehyde + NADH + H+ (R00623, EC 1.1.1.1). Catalysed by S-(hydroxymethyl)glutathione dehydrogenase / alcohol dehydrogenase: P4826_02030; alcohol dehydrogenase, propanol-preferring: adhP (P4826_04475), P4826_08745.
Aldehyde <=> Fatty acid. Aldehyde + NAD+ + H2O <=> Fatty acid + NADH + H+ (R00631, EC 1.2.1.3). Catalysed by aldehyde dehydrogenase (NAD+): P4826_05330.

Modules complete in this genome
beta-Oxidation, acyl-CoA synthesis (M00086)
beta-Oxidation (M00087)
